L-leucine degradation in Daedalea quercina L-15889

Class: Amino-acid degradation. Proteins placed by automatic annotation (unreviewed entries).

Sub-pathway: (S)-3-hydroxy-3-methylglutaryl-CoA from 3-isovaleryl-CoA
Step 2 of 3: methylcrotonoyl-CoA carboxylase (EC 6.4.1.4). Genes: DAEQUDRAFT_664143 (A0A165SYW4)
  3-methylbut-2-enoyl-CoA + hydrogencarbonate + ATP = 3-methyl-(2E)-glutaconyl-CoA + ADP + phosphate + H(+) [RHEA:13589]
